ABC transporters - Qipengyuania xiapuensis
KEGG pathway qxi02010
Organism: Qipengyuania xiapuensis (Prokaryotes > Bacteria > Alphaproteobacteria > Qipengyuania)
Projected from a reference pathway through KEGG orthologs, so not all of it need apply to this organism.
Only part of this genome's gene assignments is listed here.
Class: Environmental Information Processing > Membrane transport

## Interactions and regulation (reference wiring, genes placed by orthology)
* Key: -> activation, -| inhibition, => induced expression, =| repressed expression, --- binding, -+- dissociation, ..> indirect effect, -/- lost interaction, ... state change.
* Orthophosphate is linked to the complex of pstA + pstC + K3162_13250 [pstS] (relation type not given)
* Lipopolysaccharide is linked to the complex of lptB + lptG (relation type not given)
* Heme is linked to ccmA (relation type not given)

## Genes
* pstC (K3162_13245): phosphate transport system permease protein [K02037]
* pstA (K3162_13240): phosphate transport system permease protein [K02038]
* K3162_13250: substrate-binding domain-containing protein [K02040]
* ccmA (K3162_11585): heme exporter protein A [K02193; EC 7.6.2.5]
* lptB (K3162_09480): lipopolysaccharide export system ATP-binding protein [K06861; EC 7.5.2.5]
* ftsE (K3162_07535): cell division transport system ATP-binding protein [K09812]
* lptG (K3162_06070): lipopolysaccharide export system permease protein [K11720]
